L-histidine biosynthesis in Streptomyces armeniacus

Class: Amino-acid biosynthesis. Proteins placed by automatic annotation (unreviewed entries).

Sub-pathway: L-histidine from 5-phospho-alpha-D-ribose 1-diphosphate
Step 1 of 9: ATP phosphoribosyltransferase (EC 2.4.2.17). Genes: hisG (DVA86_12380, A0A345XNW7)
  1-(5-phospho-beta-D-ribosyl)-ATP + diphosphate = 5-phospho-alpha-D-ribose 1-diphosphate + ATP [RHEA:18473]
Step 2 of 9: phosphoribosyl-ATP diphosphatase (EC 3.6.1.31). Genes: hisE (DVA86_12385, A0A345XNW8)
  1-(5-phospho-beta-D-ribosyl)-ATP + H2O = 1-(5-phospho-beta-D-ribosyl)-5'-AMP + diphosphate + H(+) [RHEA:22828]
Step 3 of 9: phosphoribosyl-AMP cyclohydrolase (EC 3.5.4.19); phosphoribosyl-ATP diphosphatase (EC 3.6.1.31). Genes: hisI (DVA86_28870, A0A345XWK9)
  1-(5-phospho-beta-D-ribosyl)-5'-AMP + H2O = 1-(5-phospho-beta-D-ribosyl)-5-[(5-phospho-beta-D-ribosylamino)methylideneamino]imidazole-4-carboxamide [RHEA:20049]
  1-(5-phospho-beta-D-ribosyl)-ATP + H2O = 1-(5-phospho-beta-D-ribosyl)-5'-AMP + diphosphate + H(+) [RHEA:22828]
Step 4 of 9: 1-(5-phosphoribosyl)-5-[(5-phosphoribosylamino)methylideneamino]imidazole-4-carboxamide isomerase (EC 5.3.1.16); phosphoribosylanthranilate isomerase (EC 5.3.1.24). Genes: priA (DVA86_08480, A0A345XM10)
  1-(5-phospho-beta-D-ribosyl)-5-[(5-phospho-beta-D-ribosylamino)methylideneamino]imidazole-4-carboxamide = 5-[(5-phospho-1-deoxy-D-ribulos-1-ylimino)methylamino]-1-(5-phospho-beta-D-ribosyl)imidazole-4-carboxamide [RHEA:15469]
  N-(5-phospho-beta-D-ribosyl)anthranilate = 1-(2-carboxyphenylamino)-1-deoxy-D-ribulose 5-phosphate [RHEA:21540]
Step 5 of 9: imidazole glycerol-phosphate synthase (EC 4.3.2.10). Genes: hisF (DVA86_08490, A0A345XM12)
  5-[(5-phospho-1-deoxy-D-ribulos-1-ylimino)methylamino]-1-(5-phospho-beta-D-ribosyl)imidazole-4-carboxamide + L-glutamine = D-erythro-1-(imidazol-4-yl)glycerol 3-phosphate + 5-amino-1-(5-phospho-beta-D-ribosyl)imidazole-4-carboxamide + L-glutamate + H(+) [RHEA:24793]
Step 5 of 9: imidazole glycerol-phosphate synthase (EC 4.3.2.10); glutaminase (EC 3.5.1.2). Genes: hisH (DVA86_08475, A0A345XM09)
  5-[(5-phospho-1-deoxy-D-ribulos-1-ylimino)methylamino]-1-(5-phospho-beta-D-ribosyl)imidazole-4-carboxamide + L-glutamine = D-erythro-1-(imidazol-4-yl)glycerol 3-phosphate + 5-amino-1-(5-phospho-beta-D-ribosyl)imidazole-4-carboxamide + L-glutamate + H(+) [RHEA:24793]
  L-glutamine + H2O = L-glutamate + NH4(+) [RHEA:15889]
Step 6 of 9: imidazoleglycerol-phosphate dehydratase (EC 4.2.1.19). Genes: hisB (DVA86_08470, A0A345XM08)
  D-erythro-1-(imidazol-4-yl)glycerol 3-phosphate = 3-(imidazol-4-yl)-2-oxopropyl phosphate + H2O [RHEA:11040]
Step 7 of 9: histidinol-phosphate transaminase (EC 2.6.1.9). Genes: hisC (DVA86_08465, A0A345XZX2)
  L-histidinol phosphate + 2-oxoglutarate = 3-(imidazol-4-yl)-2-oxopropyl phosphate + L-glutamate [RHEA:23744]
Step 8 of 9: histidinol-phosphatase (EC 3.1.3.15); inositol-phosphate phosphatase (EC 3.1.3.25). Genes: hisN (DVA86_01540, A0A345XIQ8)
  L-histidinol phosphate + H2O = L-histidinol + phosphate [RHEA:14465]
  a myo-inositol phosphate + H2O = myo-inositol + phosphate [RHEA:24056]
Step 9 of 9: histidinol dehydrogenase (EC 1.1.1.23). Genes: hisD (DVA86_08460, A0A345XZX1)
  L-histidinol + 2 NAD(+) + H2O = L-histidine + 2 NADH + 3 H(+) [RHEA:20641]
